Protein translocation > chloroplast > outer envelope TOC translocation system > regulatory factor (Toc12)
Spirodela polyrhiza, MapMan bin assignment (PLAZA 5.0)

Identifier: 23.1.2.5
Parent bin: Protein translocation > chloroplast > outer envelope TOC translocation system

Genes assigned to this bin (2):
- Spipo12G0047200
- Spipo28G0012500
